Glycerol degradation via glycerol kinase pathway in Tepidimonas sediminis

Class: Polyol metabolism. Proteins placed by automatic annotation (unreviewed entries).

Sub-pathway: sn-glycerol 3-phosphate from glycerol
Step 1 of 1: glycerol kinase (EC 2.7.1.30). Genes: glpK (Tsedi_00443, A0A554WT35)
  glycerol + ATP = sn-glycerol 3-phosphate + ADP + H(+) [RHEA:21644]
